A KEGG organism pathway
Organism: Thermotoga petrophila RKU-10 (Prokaryotes > Bacteria > Thermotogota > Thermotoga)
Projected from a reference pathway through KEGG orthologs, so not all of it need apply to this organism.

## Reaction sequence 1 (genes listed for only part of it)
1. GTP => 2,5-Diamino-6-(5-phospho-D-ribosylamino)pyrimidin-4(3H)-one. GTP + 4 H2O <=> Formate + 2,5-Diamino-6-(5-phospho-D-ribosylamino)pyrimidin-4(3H)-one + 2 Orthophosphate (R00425, EC 3.5.4.25). Catalysed by 3,4-dihydroxy 2-butanone 4-phosphate synthase / GTP cyclohydrolase II: Tnap_1001.
2. 2,5-Diamino-6-(5-phospho-D-ribosylamino)pyrimidin-4(3H)-one => 5-Amino-6-(5'-phosphoribosylamino)uracil. 2,5-Diamino-6-(5-phospho-D-ribosylamino)pyrimidin-4(3H)-one + H2O <=> 5-Amino-6-(5'-phosphoribosylamino)uracil + Ammonia (R03459, EC 3.5.4.26). Catalysed by diaminohydroxyphosphoribosylaminopyrimidine deaminase / 5-amino-6-(5-phosphoribosylamino)uracil reductase: Tnap_0999.
3. 5-Amino-6-(5'-phosphoribosylamino)uracil => 5-Amino-6-(5'-phospho-D-ribitylamino)uracil. 5-Amino-6-(5'-phospho-D-ribitylamino)uracil + NADP+ <=> 5-Amino-6-(5'-phosphoribosylamino)uracil + NADPH + H+ (R03458, EC 1.1.1.193). Catalysed by diaminohydroxyphosphoribosylaminopyrimidine deaminase / 5-amino-6-(5-phosphoribosylamino)uracil reductase: Tnap_0999.
4. 5-Amino-6-(5'-phospho-D-ribitylamino)uracil => 5-Amino-6-(1-D-ribitylamino)uracil. Reaction R07280. No gene is listed for this step.
5. New starting compound: D-Ribulose 5-phosphate => L-3,4-Dihydroxybutan-2-one 4-phosphate. D-Ribulose 5-phosphate <=> L-3,4-Dihydroxybutan-2-one 4-phosphate + Formate (R07281, EC 4.1.99.12). Catalysed by 3,4-dihydroxy 2-butanone 4-phosphate synthase / GTP cyclohydrolase II: Tnap_1001.
6. 5-Amino-6-(1-D-ribitylamino)uracil + L-3,4-Dihydroxybutan-2-one 4-phosphate => 6,7-Dimethyl-8-(D-ribityl)lumazine. 5-Amino-6-(1-D-ribitylamino)uracil + L-3,4-Dihydroxybutan-2-one 4-phosphate <=> 6,7-Dimethyl-8-(D-ribityl)lumazine + 2 H2O + Orthophosphate (R04457, EC 2.5.1.78). Catalysed by 6,7-dimethyl-8-ribityllumazine synthase: Tnap_1002.
7. 6,7-Dimethyl-8-(D-ribityl)lumazine => Riboflavin. 2 6,7-Dimethyl-8-(D-ribityl)lumazine <=> Riboflavin + 5-Amino-6-(1-D-ribitylamino)uracil (R00066, EC 2.5.1.9). Catalysed by riboflavin synthase: Tnap_1000.
8. Riboflavin => FMN. ATP + Riboflavin <=> ADP + FMN (R00549, EC 2.7.1.26). Catalysed by riboflavin kinase / FMN adenylyltransferase: Tnap_0070.
9. FMN => FAD. ATP + FMN <=> Diphosphate + FAD (R00161, EC 2.7.7.2). Catalysed by riboflavin kinase / FMN adenylyltransferase: Tnap_0070.

## Further reactions
- Dimethylallyl diphosphate => Dimethylallyl phosphate. Dimethylallyl diphosphate + H2O <=> Dimethylallyl phosphate + Orthophosphate (R12896, EC 3.6.1.-). Catalysed by ADP-ribose diphosphatase: Tnap_1592.

This pathway is Riboflavin metabolism - Thermotoga petrophila RKU-10.
KEGG pathway tnp00740
Class: Metabolism > Metabolism of cofactors and vitamins
